Enterobactin biosynthesis in Grimontia marina

Class: Siderophore biosynthesis. Proteins placed by automatic annotation (unreviewed entries).

Member. Genes: npt_3 (GMA8713_03559, A0A128FGW6)
  apo-[peptidyl-carrier protein] + CoA = holo-[peptidyl-carrier protein] + adenosine 3',5'-bisphosphate + H(+) [RHEA:46228]
  apo-[aryl-carrier protein] + CoA = holo-[aryl-carrier protein] + adenosine 3',5'-bisphosphate + H(+) [RHEA:48404]
Member. Genes: npt_1 (GMA8713_01255, A0A128EZX0), npt_2 (GMA8713_02221, A0A128F6L7)
  apo-[aryl-carrier protein] + CoA = holo-[aryl-carrier protein] + adenosine 3',5'-bisphosphate + H(+) [RHEA:48404]
  apo-[peptidyl-carrier protein] + CoA = holo-[peptidyl-carrier protein] + adenosine 3',5'-bisphosphate + H(+) [RHEA:46228]
